Interconversion of 2-oxoglutarate and 2-hydroxyglutarate

Organism: Canis familiaris
Source: Reactome R-CFA-880009; GO: 2-oxoglutarate metabolic process (GO:0006103)

Inferred computationally, by protein orthology, from the curated human pathway; names of forms and residue numbers follow that pathway's proteins.

Evidence (PubMed): 19935646, 18772396, 16601864

Parent pathway: Aerobic respiration and respiratory electron transport

Steps, following the curated links (steps without a link are placed after those that make their inputs):

Step 1. (S)-2-hydroxyglutarate + FAD => 2-oxoglutarate + FADH2
Reaction: FAD + (S)-2HG => 2OG + FADH2
Takes place in: mitochondrial matrix
Enzyme or catalyst: L2HGDH [mitochondrial inner membrane], (S)-2-hydroxyglutarate dehydrogenase activity (EC 1.1.99.2)
Where:
  (S)-2HG = (S)-2-hydroxyglutarate(2-)
  2OG = 2-oxoglutarate(2-)
Evidence (PubMed): 16005139, 15548604, 15385440
Next: step 2

Step 2. 2-oxoglutarate + 4-hydroxybutyrate <=> (R)-2-hydroxyglutarate + succinate semialdehyde
Reaction: 2OG + HBUT => 2HG + SUCCSA
Takes place in: mitochondrial matrix
Enzyme or catalyst: ADHFE1, hydroxyacid-oxoacid transhydrogenase activity (EC 1.1.99.24)
Where:
  HBUT = 4-hydroxybutyrate
  2HG = (R)-2-hydroxyglutarate(2-)
  SUCCSA = 4-oxobutanoate
Evidence (PubMed): 3182820, 16435184

Step 3. (R)-2-hydroxyglutarate + succinate semialdehyde <=> 2-oxoglutarate + 4-hydroxybutyrate
Reaction: 2HG + SUCCSA => 2OG + HBUT
Takes place in: mitochondrial matrix
Enzyme or catalyst: ADHFE1, hydroxyacid-oxoacid transhydrogenase activity (EC 1.1.99.24)
Evidence (PubMed): 3182820, 16435184
Follows, from another pathway: Conversion of GABA to Succinate Semialdehyde (in Degradation of GABA)

Step 4. (R)-2-hydroxyglutarate + FAD => 2-oxoglutarate + FADH2
Reaction: 2HG + FAD => 2OG + FADH2
Takes place in: mitochondrial matrix
Enzyme or catalyst: D2HGDH, (R)-2-hydroxyglutarate dehydrogenase activity (EC 1.1.99.39)
Positive regulators: Zn2+ | Mn2+ | Co2+
Where:
  Co2+ = cobalt atom
Evidence (PubMed): 7564244, 16435184, 15070399

Participating genes (3): ADHFE1, D2HGDH, L2HGDH